L-proline degradation into L-glutamate in Microbotryum intermedium

Class: Amino-acid degradation. Proteins placed by automatic annotation (unreviewed entries).

Sub-pathway: L-glutamate from L-proline
Step 2 of 2: L-glutamate gamma-semialdehyde dehydrogenase (EC 1.2.1.88). Genes: BQ2448_3940 (A0A238FK73)
  L-glutamate 5-semialdehyde + NAD(+) + H2O = L-glutamate + NADH + 2 H(+) [RHEA:30235]
